3-deoxy-D-manno-octulosonate biosynthesis in Cupriavidus basilensis

Class: Carbohydrate biosynthesis. Proteins placed by automatic annotation (unreviewed entries).

Sub-pathway: 3-deoxy-D-manno-octulosonate from D-ribulose 5-phosphate
Step 2 of 3: 3-deoxy-8-phosphooctulonate synthase (EC 2.5.1.55). Genes: kdsA (RR42_m1273, A0A0C4Y917)
  D-arabinose 5-phosphate + phosphoenolpyruvate + H2O = 3-deoxy-alpha-D-manno-2-octulosonate-8-phosphate + phosphate [RHEA:14053]
